reactive oxygen species degradation

Organism: Medicago truncatula
Source: MtruncatulaCyc table of 20230103 (computationally predicted pathway/genome database)

Steps:
[superoxide radicals degradation]
1. 2 superoxide + 2 H+ => hydrogen peroxide + dioxygen (EC 1.15.1.1; SUPEROX-DISMUT-RXN; location: periplasm (sensu Gram-negative Bacteria), cytosol)
   enzyme: superoxide dismutase, encoded by MtrunA17_Chr1g0170691, MtrunA17_Chr3g0118421, MtrunA17_Chr3g0128941, MtrunA17_Chr4g0028001, MtrunA17_Chr6g0461291, MtrunA17_Chr7g0271211, MtrunA17_Chr7g0273571
2. 2 hydrogen peroxide => 2 H2O + dioxygen (EC 1.11.1.6, 1.11.1.21; CATAL-RXN; location: periplasm (sensu Gram-negative Bacteria), cytosol)
   enzyme: catalase, encoded by MtrunA17_Chr3g0143911
3. hydrogen peroxide + Fe2+ => hydroxyl radical + OH- + Fe3+ (RXN-12540; spontaneous)
   follows step 1
4. 2 glutathione + hydrogen peroxide => glutathione disulfide + 2 H2O (EC 1.11.1.9; GLUTATHIONE-PEROXIDASE-RXN)
   enzyme: glutathione peroxidase, encoded by MtrunA17_Chr1g0185791, MtrunA17_Chr1g0189001, MtrunA17_Chr7g0259611
   follows step 1

Genes (11): MtrunA17_Chr1g0170691, MtrunA17_Chr3g0118421, MtrunA17_Chr3g0128941, MtrunA17_Chr4g0028001, MtrunA17_Chr6g0461291, MtrunA17_Chr7g0271211, MtrunA17_Chr7g0273571, MtrunA17_Chr3g0143911, MtrunA17_Chr1g0185791, MtrunA17_Chr1g0189001, MtrunA17_Chr7g0259611

Identifier: DETOX1-PWY-1
Synonyms: removal of superoxide radicals
Pathway class: Reactive Oxygen Species Degradation
Sub-pathways: superoxide radicals degradation
Evidence in the reference record: computational
